# Phytohormone action > abscisic acid > biosynthesis

Organism: Chenopodium quinoa
Source: MapMan bin assignment (MapMan store resource 546)

Phytohormone action > abscisic acid > biosynthesis > zeaxanthin epoxidase (ABA1) (2):
- aur62001926-ra
- aur62003884-ra

Phytohormone action > abscisic acid > biosynthesis > neoxanthin synthase (ABA4) (2):
aur62009000-ra, aur62023302-ra

Phytohormone action > abscisic acid > biosynthesis > neoxanthin biosynthesis cofactor (NXD1) (1):
- aur62005704-ra

Phytohormone action > abscisic acid > biosynthesis > neoxanthin cleavage protein (6):
aur62002735-ra, aur62037951-ra, aur62017576-ra, aur62015113-ra, aur62043087-ra, aur62030185-ra

Phytohormone action > abscisic acid > biosynthesis > xanthoxin oxidase (ABA2) (2):
aur62015962-ra aur62021168-ra

Phytohormone action > abscisic acid > biosynthesis > xanthoxin oxidase molybdopterin sulfurase (ABA3) (2):
aur62016581-ra, aur62011473-ra

Phytohormone action > abscisic acid > biosynthesis > abscisic aldehyde oxidase (3):
- aur62001590-ra
- aur62020190-ra
- aur62027573-ra

Identifier: 11.1.1
Parent bin: Phytohormone action > abscisic acid
Child terms with annotated genes: Phytohormone action > abscisic acid > biosynthesis > zeaxanthin epoxidase (ABA1) (2); Phytohormone action > abscisic acid > biosynthesis > neoxanthin synthase (ABA4) (2); Phytohormone action > abscisic acid > biosynthesis > neoxanthin biosynthesis cofactor (NXD1) (1); Phytohormone action > abscisic acid > biosynthesis > neoxanthin cleavage protein (6); Phytohormone action > abscisic acid > biosynthesis > xanthoxin oxidase (ABA2) (2); Phytohormone action > abscisic acid > biosynthesis > xanthoxin oxidase molybdopterin sulfurase (ABA3) (2); Phytohormone action > abscisic acid > biosynthesis > abscisic aldehyde oxidase (3)
